Fatty acid biosynthesis in Compostibacillus humi

Class: Lipid metabolism. Proteins placed by automatic annotation (unreviewed entries).

Member: beta-ketoacyl-[acyl-carrier-protein] synthase III (EC 2.3.1.180); branched-chain beta-ketoacyl-[acyl-carrier-protein] synthase (EC 2.3.1.300). Genes: fabHA (GCM10010978_10490, A0A8J2ZR87)
  malonyl-[ACP] + acetyl-CoA + H(+) = 3-oxobutanoyl-[ACP] + CO2 + CoA [RHEA:12080]
  2-methylpropanoyl-CoA + malonyl-[ACP] + H(+) = 4-methyl-3-oxopentanoyl-[ACP] + CO2 + CoA [RHEA:42268]
  butanoyl-CoA + malonyl-[ACP] + H(+) = 3-oxohexanoyl-[ACP] + CO2 + CoA [RHEA:42248]
  hexanoyl-CoA + malonyl-[ACP] + H(+) = 3-oxooctanoyl-[ACP] + CO2 + CoA [RHEA:42256]
  3-methylbutanoyl-CoA + malonyl-[ACP] + H(+) = 5-methyl-3-oxohexanoyl-[ACP] + CO2 + CoA [RHEA:42272]
  propanoyl-CoA + malonyl-[ACP] + H(+) = 3-oxopentanoyl-[ACP] + CO2 + CoA [RHEA:42244]
  (2S)-2-methylbutanoyl-CoA + malonyl-[ACP] + H(+) = (4S)-4-methyl-3-oxohexanoyl-[ACP] + CO2 + CoA [RHEA:42276]
  pentanoyl-CoA + malonyl-[ACP] + H(+) = 3-oxoheptanoyl-[ACP] + CO2 + CoA [RHEA:42252]
  heptanoyl-CoA + malonyl-[ACP] + H(+) = 3-oxononanoyl-[ACP] + CO2 + CoA [RHEA:42260]
Member: 3-oxoacyl-[acyl-carrier-protein] reductase (EC 1.1.1.100). Genes: fabG (GCM10010978_03250, A0A8J3EIB3)
  a (3R)-hydroxyacyl-[ACP] + NADP(+) = a 3-oxoacyl-[ACP] + NADPH + H(+) [RHEA:17397]
Member: beta-ketoacyl-[acyl-carrier-protein] synthase I (EC 2.3.1.41); beta-ketoacyl-[acyl-carrier-protein] synthase II (EC 2.3.1.179). Genes: abf (GCM10010978_17070, A0A8J2TMN8), fabF (GCM10010978_25350, A0A8J2X9S6), fabF (GCM10010978_10480, A0A8J2ZR99)
  a fatty acyl-[ACP] + malonyl-[ACP] + H(+) = a 3-oxoacyl-[ACP] + holo-[ACP] + CO2 [RHEA:22836]
  (9Z)-hexadecenoyl-[ACP] + malonyl-[ACP] + H(+) = 3-oxo-(11Z)-octadecenoyl-[ACP] + holo-[ACP] + CO2 [RHEA:55040]
Other members. Genes: GCM10010978_30400 (A0A8J2TRT9), acpA (GCM10010978_03260, A0A8J3EK08)
